chlorinated phenols degradation in Penicillium steckii
Subsystem of Psteckii (Penicillium-GEMs), a genome-scale metabolic model of Penicillium steckii. It holds 4 reactions and 2 genes.
The model file names no subsystems; reactions are grouped by the subsystem or pathway that their identifiers have in BiGG, VMH, KEGG or MetaCyc, so a group may be only a fragment of its pathway.

1. no name ENZRXN-16196 (RXN-10128)
   H+ + 3-chlorophenol + oxygen + NADPH → 3-chlorocatechol + NADP+ + H2O  (CCO-CYTOSOL)
   Genes: PENSP13T00000001871 or PENSP13T00000006221

2. no name ENZRXN-16197 (RXN-10129)
   3-chlorophenol + oxygen + H+ + NADPH → 4-chlorocatechol + NADP+ + H2O  (CCO-CYTOSOL)
   Genes: PENSP13T00000001871 or PENSP13T00000006221

3. no name ENZRXN-16195 (RXN-10127)
   NADPH + oxygen + 2-chlorophenol + H+ → NADP+ + H2O + 3-chlorocatechol  (CCO-CYTOSOL)
   Genes: PENSP13T00000001871 or PENSP13T00000006221

4. no name ENZRXN-16191 (RXN-10125)
   oxygen + H+ + 4-chlorophenol + NADPH → NADP+ + H2O + 4-chlorocatechol  (CCO-CYTOSOL)
   Genes: PENSP13T00000001871 or PENSP13T00000006221

Genes: PENSP13T00000001871, PENSP13T00000006221